Cell cycle organisation > cell cycle control > regulation > MuvB/DREAM regulatory complexes > E2F-DP dimer > component DPa/b
Utricularia gibba, MapMan bin assignment (PLAZA 5.0)

Identifier: 13.1.2.1.4.2
Parent bin: Cell cycle organisation > cell cycle control > regulation > MuvB/DREAM regulatory complexes > E2F-DP dimer

Genes assigned to this bin (2):
- unitig_37.g12698
- unitig_46.g18436
